Xanthomonas prunicola MAI5037
=============================

Carbohydrate-active enzymes of this genome, by CAZy family (locus or protein name [GenBank protein]).
Taxonomy ID: 2053930
Lineage: cellular organisms; Bacteria; Pseudomonadati; Pseudomonadota; Gammaproteobacteria; Lysobacterales; Lysobacteraceae; Xanthomonas
Glycoside Hydrolases (GH) in 96 proteins; GlycosylTransferases (GT) in 50 proteins; Polysaccharide Lyases (PL) in 3 proteins; Carbohydrate Esterases (CE) in 9 proteins; Carbohydrate-Binding Modules (CBM) in 16 proteins

GH2
  M0D47_16300 [UXA56351.1]
  M0D47_04285 [UXA58084.1]
  M0D47_17380 [UXA56529.1]
  M0D47_07395 [UXA58632.1]
GH3
  M0D47_03505 [UXA57944.1]
  M0D47_13415 [UXA55834.1]
  M0D47_11840 [UXA55563.1]
  M0D47_04150 (NagZ) [UXA58061.1]
  M0D47_01435 [UXA57572.1]
  M0D47_17375 [UXA56528.1]
GH4
  M0D47_17350 [UXA56523.1]
GH5
  M0D47_11030 [UXA59258.1]
  M0D47_11020 [UXA59256.1]
  M0D47_11025 [UXA59257.1]
  M0D47_01420 [UXA57569.1]
GH5+CBM2
  M0D47_07880 [UXA58719.1]
GH5+CBM63
  M0D47_07970 [UXA58731.1]
GH6
  M0D47_07965 [UXA59336.1]
GH9
  M0D47_19930 [UXA59489.1]
GH10
  M0D47_11765 [UXA59382.1]
  M0D47_11800 [UXA55555.1]
GH12
  M0D47_15025 [UXA59419.1]
GH13
  M0D47_08885 (TreY) [UXA58881.1]
  M0D47_19555 [UXA56918.1]
  M0D47_10350 (TreS) [UXA59138.1]
  M0D47_06805 [UXA59321.1]
  M0D47_15115 [UXA56146.1]
  M0D47_10355 [UXA59139.1]
  M0D47_19530 [UXA56914.1]
GH15
  M0D47_12490 [UXA55675.1]
  M0D47_16675 [UXA56413.1]
GH18
  M0D47_17395 [UXA59458.1]
GH20
  M0D47_17385 [UXA56530.1]
GH23
  M0D47_08865 [UXA58877.1]
  M0D47_07320 [UXA58621.1]
  M0D47_20300 [UXA57046.1]
GH23+CBM50
  M0D47_05520 [UXA58300.1]
  M0D47_19120 [UXA56846.1]
GH28
  M0D47_07625 [UXA58674.1]
  M0D47_20600 [UXA57101.1]
GH29
  M0D47_04295 [UXA58085.1]
  M0D47_17400 [UXA56531.1]
GH30
  M0D47_06190 [UXA58412.1]
  M0D47_05050 [UXA59309.1]
GH31
  M0D47_01540 [UXA57590.1]
GH33
  M0D47_17315 [UXA59456.1]
GH35
  M0D47_01545 [UXA57591.1]
  M0D47_17335 [UXA56520.1]
  M0D47_17365 [UXA56526.1]
  M0D47_19840 [UXA56967.1]
GH37
  M0D47_07930 (TreA) [UXA58725.1]
GH43
  M0D47_11735 [UXA55548.1]
  M0D47_19870 [UXA56972.1]
GH43+CBM91
  M0D47_04480 [UXA58120.1]
  M0D47_10275 [UXA59124.1]
  M0D47_11845 [UXA59384.1]
GH51
  M0D47_04415 [UXA58107.1]
GH53
  M0D47_04280 [UXA58083.1]
  M0D47_08165 [UXA58757.1]
GH67
  M0D47_11860 [UXA55566.1]
GH73
  M0D47_00490 (FlgJ) [UXA57403.1]
GH74
  M0D47_01555 [UXA57593.1]
GH77
  M0D47_08890 (MalQ) [UXA58882.1]
GH84
  M0D47_13120 [UXA55783.1]
GH89
  M0D47_07390 [UXA58631.1]
GH92
  M0D47_05035 [UXA58219.1]
  M0D47_11275 [UXA55472.1]
  M0D47_15310 [UXA56176.1]
  M0D47_17340 [UXA56521.1]
GH94
  M0D47_12000 [UXA59386.1]
GH95
  M0D47_01535 [UXA59275.1]
GH97
  M0D47_16295 [UXA56350.1]
GH98+CBM35
  M0D47_06685 [UXA58508.1]
GH103
  M0D47_11555 [UXA55518.1]
  M0D47_07620 (MltB) [UXA58673.1]
GH113
  M0D47_07135 [UXA58586.1]
GH115
  M0D47_12005 [UXA55592.1]
GH121
  M0D47_19865 [UXA56971.1]
GH125
  M0D47_17345 [UXA56522.1]
GH144
  M0D47_20920 [UXA57159.1]
GH146
  M0D47_19885 [UXA56975.1]
GH158
  M0D47_06830 [UXA58531.1]
GH186
  M0D47_11615 [UXA55525.1]
GHnc
  M0D47_08955 [UXA58892.1]
  M0D47_19510 [UXA59482.1]
  M0D47_14560 [UXA59411.1]
  M0D47_05275 (MltG) [UXA58259.1]
  M0D47_07615 [UXA58672.1]
GT1
  M0D47_13155 [UXA55789.1]
  M0D47_19705 [UXA56945.1]
GT2
  M0D47_17520 [UXA59463.1]
  M0D47_13755 [UXA55899.1]
  M0D47_12460 [UXA55670.1]
  M0D47_00050 [UXA57329.1]
  M0D47_14125 [UXA55964.1]
  M0D47_07345 (PgaC) [UXA58625.1]
  M0D47_00620 (fragment) [UXA57426.1]
  M0D47_07155 [UXA58589.1]
  M0D47_01945 [UXA57661.1]
  M0D47_07145 [UXA58587.1]
  M0D47_07860 (MdoH) [UXA58715.1]
  M0D47_19695 [UXA56943.1]
  M0D47_13215 [UXA55800.1]
GT2+GT2
  M0D47_00630 [UXA59267.1]
GT2+GTnc
  M0D47_17205 [UXA56498.1]
GT4
  M0D47_19640 (GumH) [UXA56932.1]
  M0D47_10940 (fragment) [UXA59370.1]
  M0D47_01910 [UXA57654.1]
  M0D47_10910 [UXA59237.1]
  M0D47_10945 [UXA59243.1]
  M0D47_01915 [UXA57655.1]
  M0D47_15385 [UXA56188.1]
  M0D47_05650 [UXA58316.1]
GT5
  M0D47_08905 (GlgA) [UXA58885.1]
GT9
  M0D47_05475 [UXA58294.1]
GT19
  M0D47_03730 (LpxB) [UXA57986.1]
GT20
  M0D47_16670 (OtsA) [UXA56412.1]
GT25
  M0D47_10015 [UXA59076.1]
GT26
  M0D47_19665 [UXA56937.1]
  M0D47_10915 (fragment) [UXA59238.1]
GT28
  M0D47_06900 (MurG) [UXA58545.1]
GT30
  M0D47_15400 (WaaA) [UXA56191.1]
GT32
  M0D47_19955 [UXA56987.1]
GT41
  M0D47_06140 [UXA58403.1]
GT51
  M0D47_17210 (MrcB) [UXA56499.1]
  M0D47_05190 (PbpC) [UXA58244.1]
  M0D47_15925 [UXA56286.1]
  M0D47_17515 (MtgA) [UXA56550.1]
GT70
  M0D47_19655 [UXA56935.1]
GT84+GH189+GH94
  M0D47_10955 [UXA59371.1]
GT94
  M0D47_19645 [UXA56933.1]
GT119
  M0D47_06905 (FtsW) [UXA58546.1]
  M0D47_07635 (RodA) [UXA58676.1]
GT121
  M0D47_13750 [UXA55898.1]
  M0D47_15390 [UXA56189.1]
GTnc
  M0D47_14960 [UXA56120.1]
  M0D47_07180 [UXA58594.1]
PL1
  M0D47_14900 [UXA56110.1]
  M0D47_17825 [UXA56610.1]
PL4
  M0D47_15030 [UXA56132.1]
CE4
  M0D47_09590 (PuuE) [UXA58995.1]
CE4+GH153
  M0D47_07340 (PgaB) [UXA58624.1]
CE8
  M0D47_20605 [UXA57102.1]
CE9
  M0D47_07360 (NagA) [UXA58626.1]
CE11
  M0D47_06870 (LpxC) [UXA58539.1]
CE12
  M0D47_10310 [UXA59131.1]
  M0D47_10250 [UXA59119.1]
CE20
  M0D47_11855 [UXA55565.1]
  M0D47_01550 [UXA57592.1]
CBM48+GH13
  M0D47_10345 (GlgB) [UXA59137.1]
  M0D47_16525 (GlgX) [UXA56388.1]
  M0D47_08895 (TreZ) [UXA58883.1]
  M0D47_08875 (GlgX) [UXA58879.1]
  M0D47_08900 [UXA58884.1]
CBM50
  M0D47_13725 [UXA55893.1]
  M0D47_13545 [UXA55859.1]
  M0D47_01770 [UXA57629.1]